Xylose degradation

Organism: Rosa chinensis
Source: Plant Reactome R-RCH-1119451

Inferred computationally, by protein orthology, from the curated rice pathway; names of forms and residue numbers follow that pathway's proteins.

Part of: Carbohydrate metabolism

Steps in order:

1. Xylose isomerase
Inputs: D-xylose
Outputs: D-xylulose
Location: cytosol
Catalysed by: LOC112200815, xylose isomerase activity (EC 5.3.1.5)
Where:
  D-xylose = aldehydo-D-xylose
Leads to: step 2

2. Xylulokinase
Inputs: ATP + D-xylulose
Outputs: ADP + D-xylulose 5-phosphate + H+
Location: cytosol
Catalysed by: xylulokinase, D-xylulokinase activity (EC 2.7.1.17)
Where:
  xylulokinase = any of Homologues of FGGY family of carbohydrate kinases (LOC_OS07G44660), Homologues of phosphotransferase (LOC_Os12g43664)
  Homologues of FGGY family of carbohydrate kinases (LOC_OS07G44660) = any of LOC112178229, LOC112179182, LOC112180183
  Homologues of phosphotransferase (LOC_Os12g43664) = any of LOC112178229, LOC112179182, LOC112180183

Members (4): LOC112178229, LOC112179182, LOC112180183, LOC112200815